# Propanoate metabolism - Hydrogenophaga crassostreae
KEGG pathway hyl00640
Organism: Hydrogenophaga crassostreae (Prokaryotes > Bacteria > Betaproteobacteria > Hydrogenophaga)
The steps and any description are KEGG's general ones. This genome's genes are matched to them by orthology.
Class: Metabolism > Carbohydrate metabolism

[Propanoyl-CoA metabolism, propanoyl-CoA => succinyl-CoA (module M00741, partly present)]
1) Propanoyl-CoA => (S)-Methylmalonyl-CoA. ATP + Propanoyl-CoA + HCO3- <=> ADP + Orthophosphate + (S)-Methylmalonyl-CoA (R01859, EC 6.4.1.3). Catalysed by propionyl-CoA carboxylase alpha subunit: LPB072_09775; propionyl-CoA carboxylase beta subunit: LPB072_09770.
2) (S)-Methylmalonyl-CoA <=> (R)-Methylmalonyl-CoA. Reaction R02765. No gene is listed for this step.
3) (R)-Methylmalonyl-CoA <=> Succinyl-CoA (R00833, EC 5.4.99.2). Catalysed by methylmalonyl-CoA mutase: LPB072_09760.

[Further reactions]
  Propanoyl-CoA <=> Propenoyl-CoA. Electron-transferring flavoprotein + Propanoyl-CoA <=> Reduced electron-transferring flavoprotein + Propenoyl-CoA (R04432, EC 1.3.8.1). Catalysed by butyryl-CoA dehydrogenase: LPB072_20365.
  Propenoyl-CoA <=> 3-Hydroxypropionyl-CoA. 3-Hydroxypropionyl-CoA <=> Propenoyl-CoA + H2O (R03045, EC 4.2.1.17). Catalysed by enoyl-CoA hydratase: LPB072_02940; 3-hydroxyacyl-CoA dehydrogenase / enoyl-CoA hydratase / 3-hydroxybutyryl-CoA epimerase: LPB072_10960.
  3-Oxopropanoate => Acetyl-CoA. 3-Oxopropanoate + CoA + NAD+ <=> Acetyl-CoA + CO2 + NADH + H+ (R00705, EC 1.2.1.18, 1.2.1.27). Catalysed by malonate-semialdehyde dehydrogenase (acetylating) / methylmalonate-semialdehyde dehydrogenase: LPB072_21775, LPB072_14460.
  3-Oxopropanoate => Acetyl-CoA. 3-Oxopropanoate + CoA + NADP+ <=> Acetyl-CoA + CO2 + NADPH + H+ (R00706, EC 1.2.1.18). Catalysed by malonate-semialdehyde dehydrogenase (acetylating) / methylmalonate-semialdehyde dehydrogenase: LPB072_21775, LPB072_14460.
  (Z)-But-2-ene-1,2,3-tricarboxylate <=> (2S,3R)-3-Hydroxybutane-1,2,3-tricarboxylate. (2S,3R)-3-Hydroxybutane-1,2,3-tricarboxylate <=> (Z)-But-2-ene-1,2,3-tricarboxylate + H2O (R04425, EC 4.2.1.99). Catalysed by aconitate hydratase 2 / 2-methylisocitrate dehydratase: LPB072_16615.
  Propanoyl-CoA <=> Propionyladenylate. Propionyladenylate + CoA <=> AMP + Propanoyl-CoA (R00926, EC 6.2.1.1, 6.2.1.17). Catalysed by acetyl-CoA synthetase: LPB072_05340, LPB072_13390; propionyl-CoA synthetase: LPB072_10690.
  Propionyladenylate <=> Propanoate. ATP + Propanoate <=> Diphosphate + Propionyladenylate (R01354, EC 6.2.1.1, 6.2.1.17). Catalysed by acetyl-CoA synthetase: LPB072_05340, LPB072_13390; propionyl-CoA synthetase: LPB072_10690.
  Propanoyl phosphate <=> Propanoyl-CoA. Propanoyl-CoA + Orthophosphate <=> Propanoyl phosphate + CoA (R00921, EC 2.3.1.8). Catalysed by phosphate acetyltransferase: LPB072_21835.
  Enzyme N6-(dihydrolipoyl)lysine => Enzyme N6-(lipoyl)lysine. Enzyme N6-(dihydrolipoyl)lysine + NAD+ <=> Enzyme N6-(lipoyl)lysine + NADH + H+ (R07618, EC 1.8.1.4). Catalysed by dihydrolipoyl dehydrogenase: LPB072_10630, LPB072_10710.
  Propanoate <=> Propanoyl phosphate. ATP + Propanoate <=> ADP + Propanoyl phosphate (R01353, EC 2.7.2.1). Catalysed by acetate kinase: LPB072_21840.
  Propenoyl-CoA => Propanoyl-CoA. Propanoyl-CoA + NADP+ <=> Propenoyl-CoA + NADPH + H+ (R00919, EC 1.3.1.-). Catalysed by acrylyl-CoA reductase (NADPH): LPB072_06890.
  3-Oxopropanoate <=> beta-Alanine. L-Alanine + 3-Oxopropanoate <=> Pyruvate + beta-Alanine (R00907, EC 2.6.1.18). Catalysed by beta-alanine--pyruvate transaminase: LPB072_22530.
  beta-Alanine <=> 3-Oxopropanoate. beta-Alanine + 2-Oxoglutarate <=> 3-Oxopropanoate + L-Glutamate (R00908, EC 2.6.1.19). Catalysed by 4-aminobutyrate aminotransferase: LPB072_00465.
  Acetyl-CoA => Malonyl-CoA. ATP + Acetyl-CoA + HCO3- <=> ADP + Orthophosphate + Malonyl-CoA (R00742, EC 6.4.1.2). Catalysed by acetyl-CoA carboxylase, biotin carboxylase subunit: LPB072_00815, LPB072_20790; acetyl-CoA carboxylase carboxyl transferase subunit alpha: LPB072_08895; acetyl-CoA carboxylase carboxyl transferase subunit beta: LPB072_16720; acetyl-CoA carboxylase biotin carboxyl carrier protein: LPB072_20795, LPB072_00820, LPB072_00110.
  Malonyl-CoA => Acetyl-CoA. Malonyl-CoA <=> Acetyl-CoA + CO2 (R00233, EC 4.1.1.9). Catalysed by malonyl-CoA decarboxylase: LPB072_09440.
  (S)-Methylmalonate semialdehyde => Propanoyl-CoA. (S)-Methylmalonate semialdehyde + CoA + NAD+ <=> Propanoyl-CoA + CO2 + NADH + H+ (R00935, EC 1.2.1.27). Catalysed by malonate-semialdehyde dehydrogenase (acetylating) / methylmalonate-semialdehyde dehydrogenase: LPB072_21775, LPB072_14460.
  Succinate <=> Succinyl-CoA. ATP + Succinate + CoA <=> ADP + Orthophosphate + Succinyl-CoA (R00405, EC 6.2.1.5). Catalysed by succinyl-CoA synthetase alpha subunit: LPB072_22480; succinyl-CoA synthetase beta subunit: LPB072_22485.
  Glycerone phosphate => Methylglyoxal. Glycerone phosphate <=> Methylglyoxal + Orthophosphate (R01016, EC 4.2.3.3). Catalysed by methylglyoxal synthase: LPB072_14935.

[Compounds on the reference map, across all species]
Acetyl-CoA; Succinate; Thiamin diphosphate; Malonyl-CoA; Succinyl-CoA; beta-Alanine; Propanoyl-CoA; 2-Oxobutanoate; Glycerone phosphate; Propanoate; (S)-Lactate; 3-Oxopropanoate; (S)-Lactaldehyde; Propanal; Acrylic acid; Methylglyoxal; Propane-1,2-diol; (S)-Methylmalonyl-CoA; Propynoate; Lactoyl-CoA; Propenoyl-CoA; 3-Hydroxypropanoate; (R)-Methylmalonyl-CoA; Methylmalonate; 2-Methylcitrate; beta-Alanyl-CoA; Propanoyl phosphate; (Z)-But-2-ene-1,2,3-tricarboxylate; (2S,3R)-3-Hydroxybutane-1,2,3-tricarboxylate; Hydroxyacetone; 3-Hydroxypropionyl-CoA; Propane-1-ol; Propionyladenylate; 2-Hydroxybutanoic acid; 3-Oxopropionyl-CoA; (S)-Methylmalonate semialdehyde; Enzyme N6-(lipoyl)lysine; Enzyme N6-(dihydrolipoyl)lysine; 2-(alpha-Hydroxypropyl)thiamine diphosphate; Enzyme N6-(S-propyldihydrolipoyl)lysine; 2-Methyl-trans-aconitate

[Related pathways]
  Glycolysis / Gluconeogenesis; Citrate cycle (TCA cycle); Glycine, serine and threonine metabolism; Cysteine and methionine metabolism; Valine, leucine and isoleucine degradation; beta-Alanine metabolism; Pyruvate metabolism; C5-Branched dibasic acid metabolism; Pantothenate and CoA biosynthesis
